Organism: Physcomitrium patens
Source: MapMan bin assignment (PLAZA 5.0)

Subgroup 1 (2):
LOC112285928, LOC112276691

Subgroup 2 (1):
LOC112281740

Light-responsive regulatory protein (4):
LOC112278527, LOC112281044, LOC112289307, LOC112293962

MapMan bin: Photosynthesis > photophosphorylation > photosystem II > photosynthetic acclimation > acclimation factor activities
Identifier: 1.1.1.5.5
Parent bin: Photosynthesis > photophosphorylation > photosystem II > photosynthetic acclimation
Child terms with annotated genes: Photosynthesis > photophosphorylation > photosystem II > photosynthetic acclimation > acclimation factor activities > acclimation factor (MPH2) (2); Photosynthesis > photophosphorylation > photosystem II > photosynthetic acclimation > acclimation factor activities > acclimation factor (APE) (1); Photosynthesis > photophosphorylation > photosystem II > photosynthetic acclimation > acclimation factor activities > light-responsive regulatory protein (SEP) (4)
